A KEGG organism pathway
Organism: Aristaeella lactis (Prokaryotes > Bacteria > Clostridia > Aristaeella)
Derived from the reference map by orthology, which does not show that the pathway is active here.
Only part of this genome's gene assignments is listed here.

Reaction sequence 1:
1) 5-(2-Hydroxyethyl)-4-methylthiazole => 4-Methyl-5-(2-phosphooxyethyl)thiazole. ATP + 5-(2-Hydroxyethyl)-4-methylthiazole <=> ADP + 4-Methyl-5-(2-phosphooxyethyl)thiazole (R04448, EC 2.7.1.50). Catalysed by hydroxyethylthiazole kinase: thiM (JYE50_01200).
2) New starting compound: 4-Amino-5-hydroxymethyl-2-methylpyrimidine => 4-Amino-2-methyl-5-(phosphooxymethyl)pyrimidine. ATP + 4-Amino-5-hydroxymethyl-2-methylpyrimidine <=> ADP + 4-Amino-2-methyl-5-(phosphooxymethyl)pyrimidine (R03471, EC 2.7.1.49). Catalysed by hydroxymethylpyrimidine/phosphomethylpyrimidine kinase: thiD (JYE50_01210).
3) 4-Amino-2-methyl-5-(phosphooxymethyl)pyrimidine => 4-Amino-5-hydroxymethyl-2-methylpyrimidine diphosphate. ATP + 4-Amino-2-methyl-5-(phosphooxymethyl)pyrimidine <=> ADP + 4-Amino-5-hydroxymethyl-2-methylpyrimidine diphosphate (R04509, EC 2.7.4.7). Catalysed by hydroxymethylpyrimidine/phosphomethylpyrimidine kinase: thiD.
4) 4-Amino-5-hydroxymethyl-2-methylpyrimidine diphosphate + 4-Methyl-5-(2-phosphooxyethyl)thiazole => Thiamin monophosphate. 4-Amino-5-hydroxymethyl-2-methylpyrimidine diphosphate + 4-Methyl-5-(2-phosphooxyethyl)thiazole <=> Diphosphate + Thiamin monophosphate (R03223, EC 2.5.1.3). Catalysed by thiamine-phosphate pyrophosphorylase: thiE (JYE50_01205).

Reaction sequence 2 (genes listed for only part of it):
1) Sulfur-carrier protein => Adenylyl-[sulfur-carrier protein]. Reaction R07459.
2) Adenylyl-[sulfur-carrier protein] => Thiocarboxy-[sulfur-carrier protein]. [Enzyme]-S-sulfanylcysteine + Adenylyl-[sulfur-carrier protein] + Reduced acceptor <=> AMP + Thiocarboxy-[sulfur-carrier protein] + [Enzyme]-cysteine + Acceptor (R07461, EC 2.8.1.4). Catalysed by tRNA uracil 4-sulfurtransferase: thiI (JYE50_05480).
3) New starting compound: L-Tyrosine => Iminoglycine. L-Tyrosine + S-Adenosyl-L-methionine + Reduced acceptor <=> Iminoglycine + 4-Cresol + 5'-Deoxyadenosine + L-Methionine + Acceptor (R10246, EC 4.1.99.19). Catalysed by 2-iminoacetate synthase: hydG (JYE50_11100).
4) 1-Deoxy-D-xylulose 5-phosphate + Iminoglycine + Thiocarboxy-[sulfur-carrier protein] => 2-[(2R,5Z)-2-Carboxy-4-methylthiazol-5(2H)-ylidene]ethyl phosphate. Reaction R10247.
5) 2-[(2R,5Z)-2-Carboxy-4-methylthiazol-5(2H)-ylidene]ethyl phosphate => 2-(2-Carboxy-4-methylthiazol-5-yl)ethyl phosphate. Reaction R09977.
6) New starting compound: Aminoimidazole ribotide => 4-Amino-2-methyl-5-(phosphooxymethyl)pyrimidine. Aminoimidazole ribotide + S-Adenosyl-L-methionine <=> 4-Amino-2-methyl-5-(phosphooxymethyl)pyrimidine + 5'-Deoxyadenosine + L-Methionine + Formate + CO (R03472, EC 4.1.99.17). Catalysed by phosphomethylpyrimidine synthase: thiC (JYE50_01215).
7) 4-Amino-2-methyl-5-(phosphooxymethyl)pyrimidine => 4-Amino-5-hydroxymethyl-2-methylpyrimidine diphosphate. Reaction R04509 (thiD), as in step 3 of reaction sequence 1.
8) 4-Amino-5-hydroxymethyl-2-methylpyrimidine diphosphate + 2-(2-Carboxy-4-methylthiazol-5-yl)ethyl phosphate => Thiamin monophosphate. 4-Amino-5-hydroxymethyl-2-methylpyrimidine diphosphate + 2-(2-Carboxy-4-methylthiazol-5-yl)ethyl phosphate <=> Thiamin monophosphate + Diphosphate + CO2 (R10712, EC 2.5.1.3). Catalysed by thiamine-phosphate pyrophosphorylase: thiE.
9) Thiamin monophosphate => Thiamin diphosphate. Reaction R00617.

Further reactions:
  Thiamin monophosphate => Thiamine. Thiamin monophosphate + H2O <=> Thiamine + Orthophosphate (R02135, EC 3.1.3.100). Catalysed by ribosome biogenesis GTPase / thiamine phosphate phosphatase: rsgA (JYE50_03375), rsgA (JYE50_15080).
  Thiamin diphosphate => Thiamin monophosphate. Thiamin diphosphate + H2O <=> Thiamin monophosphate + Orthophosphate (R00615, EC 3.6.1.-). Catalysed by ribosome biogenesis GTPase / thiamine phosphate phosphatase: rsgA.
  [Enzyme]-cysteine + L-Cysteine => [Enzyme]-S-sulfanylcysteine. [Enzyme]-cysteine + L-Cysteine <=> [Enzyme]-S-sulfanylcysteine + L-Alanine (R07460, EC 2.8.1.7). Catalysed by cysteine desulfurase: nifS (JYE50_03325), JYE50_05485, JYE50_14970.

The pathway described above: Thiamine metabolism - Aristaeella lactis
KEGG pathway alac00730
Class: Metabolism > Metabolism of cofactors and vitamins

Modules complete in this genome:
  Thiamine salvage pathway, HMP/HET => TMP (M00899)
